Organism: Sphingomonas guangdongensis. Proteins placed by automatic annotation (unreviewed entries).

Member: D-glycero-beta-D-manno-heptose-7-phosphate kinase (EC 2.7.1.167); D-glycero-beta-D-manno-heptose 1-phosphate adenylyltransferase (EC 2.7.7.70). Genes: hldE (SAMN06297144_1126, A0A285QGC0)
  D-glycero-beta-D-manno-heptose 7-phosphate + ATP = D-glycero-beta-D-manno-heptose 1,7-bisphosphate + ADP + H(+) [RHEA:27473]
  D-glycero-beta-D-manno-heptose 1-phosphate + ATP + H(+) = ADP-D-glycero-beta-D-manno-heptose + diphosphate [RHEA:27465]

Pathway: LPS core biosynthesis (bacterial outer membrane biogenesis) in Sphingomonas guangdongensis.
